MapMan bin: Photosynthesis > photophosphorylation > cytochrome b6/f complex > component PetM/VII
Species: Tarenaya hassleriana
Database: MapMan bin assignment (PLAZA 5.0)
Identifier: 1.1.2.7
Parent bin: Photosynthesis > photophosphorylation > cytochrome b6/f complex

Genes assigned to this bin (1):
- THA.LOC104803691
